Heme O biosynthesis in Gimesia chilikensis

Class: Porphyrin-containing compound metabolism. Proteins placed by automatic annotation (unreviewed entries).

Sub-pathway: heme O from protoheme
Step 1 of 1: heme o synthase (EC 2.5.1.141). Genes: ctaB (HG66A1_09020, A0A517PID1)
  heme b + (2E,6E)-farnesyl diphosphate + H2O = Fe(II)-heme o + diphosphate [RHEA:28070]
